Starch and sucrose metabolism in Aliagarivorans marinus DSM 23064
Subsystem of EMBL GEMs Aliagarivorans marinus DSM 23064, a genome-scale metabolic model of Aliagarivorans marinus DSM 23064. It holds 3 reactions and 2 genes.
The model file names no subsystems; reactions are grouped by the subsystem or pathway that their identifiers have in BiGG, VMH, KEGG or MetaCyc, so a group may be only a fragment of its pathway.

1. Beta-glucosidase (BGLA), EC 3.2.1.74
   H2O + Cellobiose → 2 D-Glucose  (cytosol)
   Genes: WP_026970480.1

2. Alpha glucosidase (MALT), EC 3.2.1.20
   H2O + Maltose → 2 D-Glucose  (cytosol)
   Genes: WP_026973464.1

3. Maltose phosphorylase (MPL), EC 2.4.1.8
   Maltose + Phosphate → D-Glucose + Beta D Glucose 1 phosphate  (cytosol)